1-deoxy-D-xylulose 5-phosphate biosynthesis in Muricaecibacterium torontonense

Class: Metabolic intermediate biosynthesis. Proteins placed by automatic annotation (unreviewed entries).

Other members. Genes: E5334_05615 (A0A4S2EZY2)
